Path2Models BMID000000142685: Glycine, serine and threonine metabolism
Organism: Exiguobacterium antarcticum (strain B7)
17 reactions and 22 genes.
The model assigns no subsystems; reactions are grouped by the KEGG pathway of their KEGG reaction, so a group may be only a fragment of its pathway. Arrows are two-way because the pipeline did not curate directions.

- H(+) + NADH(2-) + 3-phospho-hydroxypyruvate <=> 3-phospho-D-glycerate + NAD(+) in the intracellular. 3-Phospho-D-glycerate:NAD+ 2-oxidoreductase (EC 1.1.1.95), encoded by Eab7_1551.
- 3-phospho-D-glycerate <=> 2-phospho-D-glycerate in the intracellular. 2-Phospho-D-glycerate 2,3-phosphomutase (EC 5.4.2.1, 5.4.2.4), encoded by Eab7_2237 or Eab7_2815.
- H(+) + 3-phospho-D-glycerate + ADP <=> D-glycerate + ATP in the intracellular. ATP:(R)-glycerate 3-phosphotransferase (EC 2.7.1.31), encoded by Eab7_2398.
- 2 H(+) + NADH(2-) + L-2-amino-3-oxobutanoate <=> L-threonine zwitterion + NAD(+) in the intracellular. L-threonine:NAD+ oxidoreductase (EC 1.1.1.103), encoded by Eab7_1004.
- H(+) + NADH(2-) + lipoylprotein <=> dihydrolipoylprotein + NAD(+) in the intracellular. dihydrolipoylprotein:NAD+ oxidoreductase (EC 1.8.1.4), encoded by Eab7_0358 or Eab7_0888 or Eab7_1857.
- NH4(+) + dihydrolipoylprotein + (6R)-5,10-methylenetetrahydrofolate <=> (6S)-5,6,7,8-tetrahydrofolate + S(8)-aminomethyldihydrolipoylprotein in the intracellular. S-aminomethyldihydrolipoylprotein:(6S)-tetrahydrofolate aminomethyltransferase (ammonia-forming) (EC 2.1.2.10), encoded by Eab7_0858 or Eab7_2501.
- CO(2) + S(8)-aminomethyldihydrolipoylprotein <=> glycine + lipoylprotein in the intracellular. glycine:lipoylprotein oxidoreductase (decarboxylating and acceptor-aminomethylating) (EC 1.4.4.2), encoded by Eab7_0859 or Eab7_0860.
- (6R)-5,10-methylenetetrahydrofolate + H2O + glycine <=> L-serine + (6S)-5,6,7,8-tetrahydrofolate in the intracellular. 5,10-Methylenetetrahydrofolate:glycine hydroxymethyltransferase (EC 2.1.2.1), encoded by Eab7_2501 or Eab7_0858.
- NH4(+) + pyruvate <=> L-serine in the intracellular. L-serine ammonia-lyase (EC 4.2.1.13, 4.3.1.15, 4.3.1.17, 4.3.1.19), encoded by Eab7_1764 or Eab7_1765.
- H(+) + CMP + 3-sn-phosphatidyl-L-serine <=> a CDP-diacylglycerol + L-serine in the intracellular. CDP-diacylglycerol:L-serine 3-phosphatidyltransferase (EC 2.7.8.8), encoded by Eab7_0716.
- H2O + D-glyceraldehyde 3-phosphate + L-tryptophan zwitterion <=> L-serine + (1S,2R)-1-C-(indol-3-yl)glycerol 3-phosphate(2-) in the intracellular. L-serine hydro-lyase [adding 1-C-(indol-3-yl)glycerol 3-phosphate; L-tryptophan and glyceraldehyde-3-phosphate-forming] (EC 4.2.1.20), encoded by Eab7_0897 or Eab7_0898.
- L-serine + glyoxylate <=> glycine + 3-hydroxypyruvate in the intracellular. L-Serine:glyoxylate aminotransferase (EC 2.6.1.45), encoded by Eab7_2501.
- H(+) + CoA + L-2-amino-3-oxobutanoate <=> acetyl-CoA(4-) + glycine in the intracellular. Acetyl-CoA:glycine C-acetyltransferase (EC 2.3.1.29, 2.3.1.37), encoded by Eab7_1005.
- ATP + L-aspartate(1-) <=> 4-phosphonato-L-aspartic acid(2-) + ADP in the intracellular. ATP:L-aspartate 4-phosphotransferase (EC 2.7.2.4), encoded by Eab7_0462.
- H(+) + 4-phosphonato-L-aspartic acid(2-) + NADPH <=> L-aspartate 4-semialdehyde + NADP(+) + phosphate in the intracellular. L-Aspartate-4-semialdehyde:NADP+ oxidoreductase (phosphorylating) (EC 1.2.1.11), encoded by Eab7_0463.
- NH4(+) + hydrogen peroxide + methylglyoxal <=> ammonioacetone + H2O + dioxygen in the intracellular. aminoacetone:oxygen oxidoreductase(deaminating) (EC 1.4.3.21, 1.4.3.4), encoded by Eab7_1342.
- homocysteine zwitterion + betaine <=> N,N-dimethylglycine zwitterion + L-methionine zwitterion in the intracellular. Trimethylaminoacetate:L-homosysteine S-methyltransferase (EC 2.1.1.5), encoded by Eab7_2801.

Genes: Eab7_2237, Eab7_2815, Eab7_2398, Eab7_1551, Eab7_0462, Eab7_2501, Eab7_0858, Eab7_1004, Eab7_1005, Eab7_0463, Eab7_1764, Eab7_1765, Eab7_0859, Eab7_0860, Eab7_1342, Eab7_0358, Eab7_0888, Eab7_1857, Eab7_0716, Eab7_0897, Eab7_0898, Eab7_2801